Secondary metabolism > phenolics > flavonoid biosynthesis > chalcones > chalcone synthase activity
Zea mays, MapMan bin assignment (PLAZA 5.0)

Identifier: 9.2.2.2.1
Parent bin: Secondary metabolism > phenolics > flavonoid biosynthesis > chalcones
Child terms with annotated genes: Secondary metabolism > phenolics > flavonoid biosynthesis > chalcones > chalcone synthase activity > regulatory substrate adaptor of SCF ubiquitin ligase (KFB-CHS) (1)

Secondary metabolism > phenolics > flavonoid biosynthesis > chalcones > chalcone synthase activity > regulatory substrate adaptor of SCF ubiquitin ligase (KFB-CHS) (1):
LOC100275866
